Histidine metabolism in Halioglobus pacificus RR3 57
Subsystem of EMBL GEMs Halioglobus pacificus RR3 57, a genome-scale metabolic model of Halioglobus pacificus RR3 57. It holds 13 reactions and 14 genes.
The model file names no subsystems; reactions are grouped by the subsystem or pathway that their identifiers have in BiGG, VMH, KEGG or MetaCyc, so a group may be only a fragment of its pathway.

1. N-Formyl-L-glutamate amidohydrolase, EC 3.5.1.68
   H2O + N-Formyl-L-glutamate → Formate + L-Glutamate + 2 H+  (cytosol)
   Genes: WP_076000310.1

2. Histidinol-phosphate transaminase, EC 2.6.1.9
   L-Glutamate + 3-(Imidazol-4-yl)-2-oxopropyl phosphate → 2-Oxoglutarate + L-Histidinol phosphate  (cytosol)
   Genes: WP_076001137.1

3. Histidinol-phosphatase, EC 3.1.3.15
   H2O + L-Histidinol phosphate → L-Histidinol + Phosphate  (cytosol)
   Genes: WP_075999729.1 or WP_076001747.1

4. Histidinol dehydrogenase, EC 1.1.1.23
   H2O + L-Histidinol + 2 Nicotinamide adenine dinucleotide → 3 H+ + L-Histidine + 2 Nicotinamide adenine dinucleotide - reduced  (cytosol)
   Genes: WP_075998587.1

5. Histidase r, EC 4.3.1.3
   L-Histidine → Ammonium + Urocanate  (cytosol)
   Genes: WP_076000093.1

6. Urocanase, EC 4.2.1.49
   H2O + Urocanate → 4-Imidazolone-5-propanoate  (cytosol)

7. Phosphoribosylpyrophosphate synthetase, EC 2.7.6.1
   ATP + Alpha-D-Ribose 5-phosphate ⇌ AMP + H+ + 5-Phospho-alpha-D-ribose 1-diphosphate  (cytosol)
   Genes: WP_076002074.1

8. ATP phosphoribosyltransferase, EC 2.4.2.17
   ATP + 5-Phospho-alpha-D-ribose 1-diphosphate → Diphosphate + 1-(5-Phosphoribosyl)-ATP  (cytosol)
   Genes: WP_075998588.1

9. Phosphoribosyl-ATP pyrophosphatase, EC 3.6.1.31
   H2O + 1-(5-Phosphoribosyl)-ATP → H+ + Diphosphate + 1-(5-Phosphoribosyl)-AMP  (cytosol)
   Genes: WP_075999878.1

10. Phosphoribosyl-AMP cyclohydrolase, EC 3.5.4.19
   H2O + 1-(5-Phosphoribosyl)-AMP → 1-(5-Phosphoribosyl)-5-[(5-phosphoribosylamino)methylideneamino]imidazole-4-carboxamide  (cytosol)
   Genes: WP_075999879.1

11. 1-(5-phosphoribosyl)-5-[(5-phosphoribosylamino)methylideneamino)imidazole-4-carboxamide isomerase, EC 5.3.1.16
   1-(5-Phosphoribosyl)-5-[(5-phosphoribosylamino)methylideneamino]imidazole-4-carboxamide ⇌ 5-[(5-phospho-1-deoxyribulos-1-ylamino)methylideneamino]-1-(5-phosphoribosyl)imidazole-4-carboxamide  (cytosol)
   Genes: WP_075999848.1

12. Imidazole-glycerol-3-phosphate synthase, EC 4.1.3.-
   L-Glutamine + 5-[(5-phospho-1-deoxyribulos-1-ylamino)methylideneamino]-1-(5-phosphoribosyl)imidazole-4-carboxamide → 5-Amino-1-(5-Phospho-D-ribosyl)imidazole-4-carboxamide + D-erythro-1-(Imidazol-4-yl)glycerol 3-phosphate + L-Glutamate + H+  (cytosol)
   Genes: WP_075999847.1 and WP_075999849.1

13. Imidazoleglycerol-phosphate dehydratase, EC 4.2.1.19
   D-erythro-1-(Imidazol-4-yl)glycerol 3-phosphate → H2O + 3-(Imidazol-4-yl)-2-oxopropyl phosphate  (cytosol)
   Genes: WP_075999846.1

Genes: WP_075998588.1, WP_076000093.1, WP_075998587.1, WP_075999729.1, WP_076001747.1, WP_076001137.1, WP_075999847.1, WP_075999849.1, WP_075999846.1, WP_076000310.1, WP_075999879.1, WP_075999878.1, WP_075999848.1, WP_076002074.1